A KEGG organism pathway
Organism: Roseovarius mucosus (Prokaryotes > Bacteria > Alphaproteobacteria > Roseovarius)
Genes are placed on KEGG's reference pathway by orthology. The organism may not use every step.
Only part of this genome's gene assignments is listed here.

## Genes
* tag (ROSMUCSMR3_02370): DNA-3-methyladenine glycosylase I [K01246; EC 3.2.2.20]
* alkA (ROSMUCSMR3_00812): DNA-3-methyladenine glycosylase II [K01247; EC 3.2.2.21]
* ligA (ROSMUCSMR3_03969): DNA ligase (NAD+) [K01972; EC 6.5.1.2]
* polA (ROSMUCSMR3_02173): DNA polymerase I [K02335; EC 2.7.7.7]
* mutY (ROSMUCSMR3_02986): A/G-specific adenine glycosylase [K03575; EC 3.2.2.31]
* recJ (ROSMUCSMR3_00957): single-stranded-DNA-specific exonuclease [K07462; EC 3.1.-.-]
* mutM (ROSMUCSMR3_01692): formamidopyrimidine-DNA glycosylase [K10563; EC 3.2.2.23, 4.2.99.18]
* nth (ROSMUCSMR3_01695): endonuclease III [K10773; EC 3.2.2.-, 4.2.99.18]

The pathway described above: Base excision repair - Roseovarius mucosus
KEGG pathway rmm03410
Class: Genetic Information Processing > Replication and repair
